MapMan bin: Vesicle trafficking > post-Golgi trafficking > vesicle tethering > Golgin-mediated tethering > golgin (GC2)
Species: Panicum hallii
Database: MapMan bin assignment (PLAZA 5.0)
Identifier: 22.3.4.10.4
Parent bin: Vesicle trafficking > post-Golgi trafficking > vesicle tethering > Golgin-mediated tethering

Genes assigned to this bin (1):
- Pahal.7G318300
